L-valine biosynthesis in Pseudomonas syringae

Class: Amino-acid biosynthesis. Proteins placed by automatic annotation (unreviewed entries).

Sub-pathway: L-valine from pyruvate
Step 1 of 4: acetolactate synthase (EC 2.2.1.6). Genes: IV01_00695 (A0A085VRR1), ilvH (IV01_00700, A0A085VRR2)
  2 pyruvate + H(+) = (2S)-2-acetolactate + CO2 [RHEA:25249]
Step 2 of 4: ketol-acid reductoisomerase (NADP(+)) (EC 1.1.1.86); ketol-acid reductoisomerase [NAD(P)(+)] (EC 1.1.1.383). Genes: ilvC (IV01_00705, A0A085VRR3)
  (2R)-2,3-dihydroxy-3-methylbutanoate + NADP(+) = (2S)-2-acetolactate + NADPH + H(+) [RHEA:22068]
  (2R,3R)-2,3-dihydroxy-3-methylpentanoate + NADP(+) = (S)-2-ethyl-2-hydroxy-3-oxobutanoate + NADPH + H(+) [RHEA:13493]
Step 3 of 4: dihydroxy-acid dehydratase (EC 4.2.1.9). Genes: ilvD (E5RM10), ilvD (IV01_18090, A0A085VEM0)
  (2R)-2,3-dihydroxy-3-methylbutanoate = 3-methyl-2-oxobutanoate + H2O [RHEA:24809]
  (2R,3R)-2,3-dihydroxy-3-methylpentanoate = (S)-3-methyl-2-oxopentanoate + H2O [RHEA:27694]
Step 4 of 4: branched-chain-amino-acid transaminase (EC 2.6.1.42). Genes: IV01_20420 (A0A085VD21)
  L-valine + 2-oxoglutarate = 3-methyl-2-oxobutanoate + L-glutamate [RHEA:24813]
  L-leucine + 2-oxoglutarate = 4-methyl-2-oxopentanoate + L-glutamate [RHEA:18321]
  L-isoleucine + 2-oxoglutarate = (S)-3-methyl-2-oxopentanoate + L-glutamate [RHEA:24801]
